Organism: Paenibacillus psychroresistens. Proteins placed by automatic annotation (unreviewed entries).

Other members. Genes: EHS13_10780 (A0A6B8RIH1)

Pathway: protein glycosylation (protein modification) in Paenibacillus psychroresistens.
